# Pyrimidine metabolism - Brevibacillus composti
KEGG pathway bcop00240
Organism: Brevibacillus composti (Prokaryotes > Bacteria > Bacilli > Brevibacillus)
The steps and any description are KEGG's general ones. This genome's genes are matched to them by orthology.
Class: Metabolism > Nucleotide metabolism

[Pyrimidine degradation, uracil => beta-alanine, thymine => 3-aminoisobutanoate (module M00046, complete in this genome)]
1) Uracil <=> 5,6-Dihydrouracil. 5,6-Dihydrouracil + NAD+ <=> Uracil + NADH + H+ (R00977, EC 1.3.1.1). Catalysed by dihydropyrimidine dehydrogenase (NAD+) subunit PreT: JD108_10820; dihydropyrimidine dehydrogenase (NAD+) subunit PreA: preA (JD108_10825).
2) 5,6-Dihydrouracil <=> 3-Ureidopropionate. 5,6-Dihydrouracil + H2O <=> 3-Ureidopropionate (R02269, EC 3.5.2.2). Catalysed by dihydropyrimidinase: hydA (JD108_10830).
3) 3-Ureidopropionate => beta-Alanine. 3-Ureidopropionate + H2O <=> beta-Alanine + CO2 + Ammonia (R00905, EC 3.5.1.6). Catalysed by beta-ureidopropionase: JD108_10835; beta-ureidopropionase / N-carbamoyl-L-amino-acid hydrolase: JD108_08890.
4) New starting compound: Thymine <=> (R)-5,6-Dihydrothymine. (R)-5,6-Dihydrothymine + NAD+ <=> Thymine + NADH + H+ (R11026, EC 1.3.1.1). Catalysed by dihydropyrimidine dehydrogenase (NAD+) subunit PreT: JD108_10820; dihydropyrimidine dehydrogenase (NAD+) subunit PreA: preA.
5) (R)-5,6-Dihydrothymine <=> (R)-3-Ureidoisobutyrate. (R)-5,6-Dihydrothymine + H2O <=> (R)-3-Ureidoisobutyrate (R03055, EC 3.5.2.2). Catalysed by dihydropyrimidinase: hydA.
6) (R)-3-Ureidoisobutyrate => (R)-3-Amino-2-methylpropanoate. (R)-3-Ureidoisobutyrate + H2O <=> (R)-3-Amino-2-methylpropanoate + CO2 + Ammonia (R04666, EC 3.5.1.6). Catalysed by beta-ureidopropionase: JD108_10835; beta-ureidopropionase / N-carbamoyl-L-amino-acid hydrolase: JD108_08890.

[Pyrimidine deoxyribonucleotide biosynthesis, UDP => dTTP (module M00938, complete in this genome)]
1) UDP => dUDP. dUDP + Thioredoxin disulfide + H2O <=> Thioredoxin + UDP (R02018, EC 1.17.4.1). Catalysed by ribonucleoside-diphosphate reductase alpha chain: JD108_11255; ribonucleoside-diphosphate reductase beta chain: JD108_11260.
2) dUDP <=> dUTP. ATP + dUDP <=> ADP + dUTP (R02331, EC 2.7.4.6). Catalysed by nucleoside-diphosphate kinase: ndk (JD108_12410).
3) dUTP => dUMP. dUTP + H2O <=> dUMP + Diphosphate (R02100, EC 3.6.1.23). Catalysed by dUTP diphosphatase: dut (JD108_11265).
4) dUMP => dTMP. dUMP + 5,10-Methylenetetrahydrofolate <=> Dihydrofolate + dTMP (R02101, EC 2.1.1.45). Catalysed by thymidylate synthase: JD108_05895.
5) dTMP => dTDP. ATP + dTMP <=> ADP + dTDP (R02094, EC 2.7.4.9). Catalysed by dTMP kinase: JD108_00550.
6) dTDP <=> dTTP. ATP + dTDP <=> ADP + dTTP (R02093, EC 2.7.4.6). Catalysed by nucleoside-diphosphate kinase: ndk.

[Pyrimidine ribonucleotide biosynthesis, UMP => UDP/UTP,CDP/CTP (module M00052, complete in this genome)]
1) UMP <=> UDP. ATP + UMP <=> ADP + UDP (R00158, EC 2.7.4.22). Catalysed by uridylate kinase: JD108_09995.
2) UDP <=> UTP. ATP + UDP <=> ADP + UTP (R00156, EC 2.7.4.6). Catalysed by nucleoside-diphosphate kinase: ndk.
3) UTP => CTP. ATP + UTP + Ammonia <=> ADP + Orthophosphate + CTP (R00571, EC 6.3.4.2). Catalysed by CTP synthase: JD108_20880. Alternatively: ATP + UTP + L-Glutamine + H2O <=> ADP + Orthophosphate + CTP + L-Glutamate (R00573, EC 6.3.4.2). Catalysed by CTP synthase: JD108_20880.
4) CTP <=> CDP. ATP + CDP <=> ADP + CTP (R00570, EC 2.7.4.6). Catalysed by nucleoside-diphosphate kinase: ndk.

[Deoxyribonucleotide biosynthesis, ADP/GDP/CDP/UDP => dATP/dGTP/dCTP/dUTP (module M00053, complete in this genome)]
1) ADP => dADP. dADP + Thioredoxin disulfide + H2O <=> Thioredoxin + ADP (R02017, EC 1.17.4.1). Catalysed by ribonucleoside-diphosphate reductase alpha chain: JD108_11255; ribonucleoside-diphosphate reductase beta chain: JD108_11260.
2) dADP => dATP. ATP + dADP <=> ADP + dATP (R01137, EC 2.7.4.6). Catalysed by nucleoside-diphosphate kinase: ndk.
3) New starting compound: GDP => dGDP. dGDP + Thioredoxin disulfide + H2O <=> GDP + Thioredoxin (R02019, EC 1.17.4.1). Catalysed by ribonucleoside-diphosphate reductase alpha chain: JD108_11255; ribonucleoside-diphosphate reductase beta chain: JD108_11260.
4) dGDP => dGTP. ATP + dGDP <=> ADP + dGTP (R01857, EC 2.7.4.6). Catalysed by nucleoside-diphosphate kinase: ndk.
5) New starting compound: CDP => dCDP. dCDP + Thioredoxin disulfide + H2O <=> Thioredoxin + CDP (R02024, EC 1.17.4.1). Catalysed by ribonucleoside-diphosphate reductase alpha chain: JD108_11255; ribonucleoside-diphosphate reductase beta chain: JD108_11260.
6) dCDP <=> dCTP. ATP + dCDP <=> ADP + dCTP (R02326, EC 2.7.4.6). Catalysed by nucleoside-diphosphate kinase: ndk.
7) New starting compound: UDP => dUDP. Reaction R02018 (JD108_11255, JD108_11260), as in step 1 of module M00938.
8) dUDP <=> dUTP. Reaction R02331 (ndk), as in step 2 of module M00938.

[De novo pyrimidine biosynthesis, glutamine (+ PRPP) => UMP (module M00051, partly present)]
1) L-Glutamine => Carbamoyl phosphate. 2 ATP + L-Glutamine + HCO3- + H2O <=> 2 ADP + Orthophosphate + L-Glutamate + Carbamoyl phosphate (R00575, EC 6.3.5.5). Catalysed by carbamoyl-phosphate synthase large subunit: JD108_19950, carB (JD108_08865); carbamoyl-phosphate synthase small subunit: JD108_19955, carA (JD108_08860).
2) Carbamoyl phosphate => N-Carbamoyl-L-aspartate. Carbamoyl phosphate + L-Aspartate <=> Orthophosphate + N-Carbamoyl-L-aspartate (R01397, EC 2.1.3.2). Catalysed by aspartate carbamoyltransferase catalytic subunit: JD108_08850.
3) N-Carbamoyl-L-aspartate <=> (S)-Dihydroorotate. (S)-Dihydroorotate + H2O <=> N-Carbamoyl-L-aspartate (R01993, EC 3.5.2.3). Catalysed by dihydroorotase: JD108_08855.
4) (S)-Dihydroorotate <=> Orotate. (S)-Dihydroorotate + Quinone <=> Orotate + Hydroquinone (R01868, EC 1.3.5.2). Catalysed by dihydroorotate dehydrogenase: JD108_04095. Alternatively: (S)-Dihydroorotate + NAD+ <=> Orotate + H+ + NADH (R01869, EC 1.3.1.14). Catalysed by dihydroorotate dehydrogenase electron transfer subunit: JD108_08895; dihydroorotate dehydrogenase (NAD+) catalytic subunit: JD108_08900.
5) Orotate + 5-Phospho-alpha-D-ribose 1-diphosphate <=> Orotidine 5'-phosphate. Orotidine 5'-phosphate + Diphosphate <=> Orotate + 5-Phospho-alpha-D-ribose 1-diphosphate (R01870, EC 2.4.2.10). Catalysed by orotate phosphoribosyltransferase: JD108_08875.
6) Orotidine 5'-phosphate => UMP. Orotidine 5'-phosphate <=> UMP + CO2 (R00965, EC 4.1.1.23). Catalysed by orotidine-5'-phosphate decarboxylase: pyrF (JD108_08870).

[Further reactions]
  Uracil => UMP. UMP + Diphosphate <=> Uracil + 5-Phospho-alpha-D-ribose 1-diphosphate (R00966, EC 2.4.2.9). Catalysed by uracil phosphoribosyltransferase: upp (JD108_20770); pyrimidine operon attenuation protein / uracil phosphoribosyltransferase: pyrR (JD108_08840).
  UMP => Uridine. UMP + H2O <=> Uridine + Orthophosphate (R00963, EC 3.1.3.5). Catalysed by 5'/3'-nucleotidase: surE (JD108_07190); 5'-nucleotidase / UDP-sugar diphosphatase: JD108_15590.
  Uridine => UMP. ATP + Uridine <=> ADP + UMP (R00964, EC 2.7.1.48). Catalysed by uridine kinase: udk (JD108_15100).
  Uracil <=> Pseudouridine 5'-phosphate. Uracil + D-Ribose 5-phosphate <=> Pseudouridine 5'-phosphate + H2O (R01055, EC 4.2.1.70). Catalysed by pseudouridylate synthase: JD108_02030.
  Uridine => UMP. UTP + Uridine <=> UDP + UMP (R00967). Catalysed by uridine kinase: udk.
  Uridine => UMP. GTP + Uridine <=> GDP + UMP (R00968, EC 2.7.1.48). Catalysed by uridine kinase: udk.
  Uridine => UMP. ITP + Uridine <=> IDP + UMP (R00970). Catalysed by uridine kinase: udk.
  Uridine <=> Uracil. Uridine + Orthophosphate <=> Uracil + alpha-D-Ribose 1-phosphate (R01876, EC 2.4.2.2, 2.4.2.3). Catalysed by pyrimidine-nucleoside phosphorylase: JD108_12925; uridine phosphorylase: JD108_21215.
  Uridine => UMP. dGTP + Uridine <=> dGDP + UMP (R01880). Catalysed by uridine kinase: udk.
  Uridine => UMP. dTTP + Uridine <=> dTDP + UMP (R02097). Catalysed by uridine kinase: udk.
  Uridine => UMP. dCTP + Uridine <=> dCDP + UMP (R02327). Catalysed by uridine kinase: udk.
  Uridine => UMP. dUTP + Uridine <=> dUDP + UMP (R02332). Catalysed by uridine kinase: udk.
  dUMP => dUDP. ATP + dUMP <=> ADP + dUDP (R02098, EC 2.7.4.9). Catalysed by dTMP kinase: JD108_00550.
  dUMP => Deoxyuridine. dUMP + H2O <=> Deoxyuridine + Orthophosphate (R02102, EC 3.1.3.5). Catalysed by 5'/3'-nucleotidase: surE; 5'-nucleotidase / UDP-sugar diphosphatase: JD108_15590.
  Deoxyuridine => dUMP. ATP + Deoxyuridine <=> ADP + dUMP (R02099, EC 2.7.1.21). Catalysed by thymidine kinase: JD108_20825.
  Deoxyuridine <=> Uracil. Deoxyuridine + Orthophosphate <=> Uracil + 2-Deoxy-D-ribose 1-phosphate (R02484, EC 2.4.2.2, 2.4.2.3). Catalysed by pyrimidine-nucleoside phosphorylase: JD108_12925; uridine phosphorylase: JD108_21215.
  dTMP => Thymidine. dTMP + H2O <=> Thymidine + Orthophosphate (R01569, EC 3.1.3.5). Catalysed by 5'/3'-nucleotidase: surE; 5'-nucleotidase / UDP-sugar diphosphatase: JD108_15590.
  Thymidine => dTMP. ATP + Thymidine <=> ADP + dTMP (R01567, EC 2.7.1.21). Catalysed by thymidine kinase: JD108_20825.
  Thymidine <=> Thymine + 2-Deoxy-D-ribose 1-phosphate. Thymidine + Orthophosphate <=> Thymine + 2-Deoxy-D-ribose 1-phosphate (R01570, EC 2.4.2.2). Catalysed by pyrimidine-nucleoside phosphorylase: JD108_12925.
  dTTP => dTMP. dTTP + H2O <=> dTMP + Diphosphate (R11323, EC 3.6.1.-). Catalysed by nucleoside triphosphate pyrophosphatase: maf (JD108_15490).
  UTP => UMP. UTP + H2O <=> UMP + Diphosphate (R00662, EC 3.6.1.-). Catalysed by nucleoside triphosphate pyrophosphatase: maf.
  CTP => CMP. CTP + H2O <=> CMP + Diphosphate (R00515, EC 3.6.1.-). Catalysed by nucleoside triphosphate pyrophosphatase: maf.
  Cytosine <=> Cytidine. Cytidine + Orthophosphate <=> Cytosine + alpha-D-Ribose 1-phosphate (R02296, EC 2.4.2.2). Catalysed by pyrimidine-nucleoside phosphorylase: JD108_12925.
  Cytidine => CMP. ATP + Cytidine <=> ADP + CMP (R00513, EC 2.7.1.48). Catalysed by uridine kinase: udk.
  CMP => Cytidine. CMP + H2O <=> Cytidine + Orthophosphate (R00511, EC 3.1.3.5). Catalysed by 5'/3'-nucleotidase: surE; 5'-nucleotidase / UDP-sugar diphosphatase: JD108_15590.
  Cytidine => CMP. UTP + Cytidine <=> UDP + CMP (R00516). Catalysed by uridine kinase: udk.
  CMP <=> CDP. ATP + CMP <=> ADP + CDP (R00512, EC 2.7.4.25). Catalysed by CMP/dCMP kinase: JD108_12550.
  dCMP => Deoxycytidine. dCMP + H2O <=> Deoxycytidine + Orthophosphate (R01664, EC 3.1.3.5). Catalysed by 5'/3'-nucleotidase: surE; 5'-nucleotidase / UDP-sugar diphosphatase: JD108_15590.
  Deoxycytidine => dCMP. ATP + Deoxycytidine <=> ADP + dCMP (R01666, EC 2.7.1.74). Catalysed by deoxyadenosine/deoxycytidine kinase: JD108_13855.
  dCMP <=> dCDP. ATP + dCMP <=> ADP + dCDP (R01665, EC 2.7.4.25). Catalysed by CMP/dCMP kinase: JD108_12550.
  2'-Deoxy-5-hydroxymethylcytidine-5'-diphosphate => 2'-Deoxy-5-hydroxymethylcytidine-5'-triphosphate. 2'-Deoxy-5-hydroxymethylcytidine-5'-diphosphate + ATP <=> 2'-Deoxy-5-hydroxymethylcytidine-5'-triphosphate + ADP (R00139, EC 2.7.4.6). Catalysed by nucleoside-diphosphate kinase: ndk.
  Deoxycytidine => Deoxyuridine. Deoxycytidine + H2O <=> Deoxyuridine + Ammonia (R02485, EC 3.5.4.5). Catalysed by cytidine deaminase: JD108_14245.
  Cytidine => CMP. GTP + Cytidine <=> GDP + CMP (R00517, EC 2.7.1.48). Catalysed by uridine kinase: udk.
  Cytidine => CMP. dATP + Cytidine <=> dADP + CMP (R01548). Catalysed by uridine kinase: udk.
  Cytidine => Uridine. Cytidine + H2O <=> Uridine + Ammonia (R01878, EC 3.5.4.5). Catalysed by cytidine deaminase: JD108_14245.
  Cytidine => CMP. dGTP + Cytidine <=> dGDP + CMP (R02091). Catalysed by uridine kinase: udk.
  Cytidine => CMP. dCTP + Cytidine <=> dCDP + CMP (R02371). Catalysed by uridine kinase: udk.
  Cytidine => CMP. dUTP + Cytidine <=> dUDP + CMP (R02372). Catalysed by uridine kinase: udk.
  2',3'-Cyclic UMP => 3'-UMP. 2',3'-Cyclic UMP + H2O <=> 3'-UMP (R03538, EC 3.1.4.16). Catalysed by 2',3'-cyclic-nucleotide 2'-phosphodiesterase / 3'-nucleotidase: JD108_15360; 2',3'-cyclic-nucleotide 2'-phosphodiesterase: JD108_10310.
  3'-UMP => Uridine. 3'-UMP + H2O <=> Uridine + Orthophosphate (R01877, EC 3.1.3.6). Catalysed by 2',3'-cyclic-nucleotide 2'-phosphodiesterase / 3'-nucleotidase: JD108_15360; 5'/3'-nucleotidase: surE.
  2',3'-Cyclic CMP => 3'-CMP. 2',3'-Cyclic CMP + H2O <=> 3'-CMP (R03929, EC 3.1.4.16). Catalysed by 2',3'-cyclic-nucleotide 2'-phosphodiesterase / 3'-nucleotidase: JD108_15360; 2',3'-cyclic-nucleotide 2'-phosphodiesterase: JD108_10310.
  3'-CMP => Cytidine. 3'-CMP + H2O <=> Cytidine + Orthophosphate (R02370, EC 3.1.3.6). Catalysed by 2',3'-cyclic-nucleotide 2'-phosphodiesterase / 3'-nucleotidase: JD108_15360; 5'/3'-nucleotidase: surE.

[Modules complete in this genome]
  Pyrimidine degradation, uracil => beta-alanine, thymine => 3-aminoisobutanoate (M00046)
  Pyrimidine ribonucleotide biosynthesis, UMP => UDP/UTP,CDP/CTP (M00052)
  Deoxyribonucleotide biosynthesis, ADP/GDP/CDP/UDP => dATP/dGTP/dCTP/dUTP (M00053)
  Pyrimidine deoxyribonucleotide biosynthesis, UDP => dTTP (M00938)
